MapMan bin: Cell cycle organisation > mitosis and meiosis > sister chromatid separation > spindle assembly checkpoint machinery > checkpoint protein (RAD17)
Species: Oryza brachyantha
Database: MapMan bin assignment (PLAZA 5.0)
Identifier: 13.3.4.5.8
Parent bin: Cell cycle organisation > mitosis and meiosis > sister chromatid separation > spindle assembly checkpoint machinery

Genes assigned to this bin (1):
- LOC102720498 (uncharacterized LOC102720498)
